[NiFe] hydrogenase maturation in Thermostaphylospora chromogena

Class: Protein modification. Proteins placed by automatic annotation (unreviewed entries).

Member. Genes: SAMN04489764_4070 (A0A1H1H556)
  C-terminal L-cysteinyl-[HypE protein] + carbamoyl phosphate + ATP + H2O = C-terminal S-carboxamide-L-cysteinyl-[HypE protein] + AMP + phosphate + diphosphate + H(+) [RHEA:55636]
